Polypeptide chain elongation in Candidatus Cardinium hertigii

Class: Protein biosynthesis. Proteins placed by automatic annotation (unreviewed entries).

Other members. Genes: efp (DK880_00572, A0A2Z3L8F0), efp (EDM02_01175, A0A3N2QD91)
